Organism: Candidatus Termititenax persephonae. Proteins placed by automatic annotation (unreviewed entries).

Sub-pathway: malonyl-CoA from acetyl-CoA
Step 1 of 1: biotin carboxylase (EC 6.3.4.14). Genes: accC (NO2_1319, A0A388TI19)
  N(6)-biotinyl-L-lysyl-[protein] + hydrogencarbonate + ATP = N(6)-carboxybiotinyl-L-lysyl-[protein] + ADP + phosphate + H(+) [RHEA:13501]
Step 1 of 1: acetyl-CoA carboxytransferase (EC 2.1.3.15). Genes: accA (NO2_0952, A0A388TI14), accD (NO2_0951, A0A388TI27)
  N(6)-carboxybiotinyl-L-lysyl-[protein] + acetyl-CoA = N(6)-biotinyl-L-lysyl-[protein] + malonyl-CoA [RHEA:54728]

Pathway: malonyl-CoA biosynthesis (lipid metabolism) in Candidatus Termititenax persephonae.
